Methionine biosynthesis in Wansuia hejianensis NSJ-29

Genome GCF_014337215.1 (Clostridia); 6 of 10 orthologous groups present.

- ThrA, Homoserine dehydrogenase (COG0460; EC 1.1.1.3): H9Q79_RS02160 (WP_249329113.1, 430 aa), H9Q79_RS15060 (WP_118647635.1, 405 aa)
  (1) L-homoserine + NAD(+) = L-aspartate 4-semialdehyde + NADH + H(+). (2) L-homoserine + NADP(+) = L-aspartate 4-semialdehyde + NADPH + H(+)
- MetA, Homoserine O-succinyltransferase (COG1897; EC 2.3.1.46): H9Q79_RS06380 (WP_118646867.1, 309 aa)
  L-homoserine + succinyl-CoA = O-succinyl-L-homoserine + CoA
- MET17, O-acetylhomoserine sulfhydrylase (COG2873; EC 2.5.1.49): H9Q79_RS07210 (WP_118647811.1, 435 aa), H9Q79_RS16495 (WP_249328754.1, 425 aa)
  O-acetyl-L-homoserine + methanethiol = L-methionine + acetate + H(+)
- MetH1, Methionine synthase I (cobalamin-dependent), methyltransferase domain (COG0646; EC 2.1.1.13): H9Q79_RS12675 (WP_118643485.1, 291 aa)
  (6S)-5-methyl-5,6,7,8-tetrahydrofolate + L-homocysteine = (6S)-5,6,7,8-tetrahydrofolate + L-methionine
- MetH2, Methionine synthase I, cobalamin-binding domain (COG1410; EC 2.1.1.13): H9Q79_RS03160 (WP_118647879.1, 261 aa), H9Q79_RS06480 (WP_118646905.1, 270 aa), H9Q79_RS12865 (WP_249328457.1, 267 aa)
  (6S)-5-methyl-5,6,7,8-tetrahydrofolate + L-homocysteine = (6S)-5,6,7,8-tetrahydrofolate + L-methionine
- MetK, S-adenosylmethionine synthetase (COG0192; EC 2.5.1.6): H9Q79_RS14465 (WP_118646795.1, 395 aa)
  L-methionine + ATP + H2O = S-adenosyl-L-methionine + phosphate + diphosphate
Not found in this genome: MetC (COG0626), MET2 (COG2021), MetE (COG0620), MetK2 (COG1812)
